Organism: Tripterygium wilfordii
Source: MapMan bin assignment (PLAZA 5.0)

Oleoyl-ACP thioesterase (2):
TWI36G0134, TWI75G1496

Palmitoyl-ACP thioesterase (4):
TWI32G1206, TWI34G0468, TWI39G0144, TWI63G0451

MapMan bin: Lipid metabolism > fatty acid biosynthesis > plastidial fatty acid synthase (ptFAS) system > termination of fatty acid chains
Identifier: 5.1.4.7
Parent bin: Lipid metabolism > fatty acid biosynthesis > plastidial fatty acid synthase (ptFAS) system
Child terms with annotated genes: Lipid metabolism > fatty acid biosynthesis > plastidial fatty acid synthase (ptFAS) system > termination of fatty acid chains > oleoyl-ACP thioesterase (FATA) (2); Lipid metabolism > fatty acid biosynthesis > plastidial fatty acid synthase (ptFAS) system > termination of fatty acid chains > palmitoyl-ACP thioesterase (FATB) (4)
